Coenzyme metabolism > phylloquinone biosynthesis > 2-succinylbenzoate:CoA ligase (MenE)
Oryza sativa ssp. indica, MapMan bin assignment (PLAZA 5.0)

Identifier: 7.14.4
Parent bin: Coenzyme metabolism > phylloquinone biosynthesis

Genes assigned to this bin (1):
- OsR498G0815116000.01
